NAD(+) biosynthesis in Gordonia hirsuta DSM 44140 = NBRC 16056

Class: Cofactor biosynthesis. Proteins placed by automatic annotation (unreviewed entries).

Sub-pathway: iminoaspartate from L-aspartate (oxidase route)
Step 1 of 1: L-aspartate oxidase (EC 1.4.3.16). Genes: nadB (GOHSU_25_00680, L7LCR4)
  L-aspartate + O2 = iminosuccinate + H2O2 [RHEA:25876]

Sub-pathway: nicotinate D-ribonucleotide from nicotinate
Step 1 of 1: nicotinate phosphoribosyltransferase (EC 6.3.4.21). Genes: pncB (GOHSU_44_00150, L7LBV9)
  5-phospho-alpha-D-ribose 1-diphosphate + nicotinate + ATP + H2O = nicotinate beta-D-ribonucleotide + ADP + phosphate + diphosphate [RHEA:36163]

Sub-pathway: quinolinate from iminoaspartate
Step 1 of 1: quinolinate synthase (EC 2.5.1.72). Genes: nadA (GOHSU_02_00630, L7L448)
  iminosuccinate + dihydroxyacetone phosphate = quinolinate + phosphate + 2 H2O + H(+) [RHEA:25888]

Sub-pathway: nicotinate D-ribonucleotide from quinolinate
Step 1 of 1: nicotinate-nucleotide diphosphorylase (carboxylating) (EC 2.4.2.19). Genes: nadC (GOHSU_02_00640, L7L590)
  nicotinate beta-D-ribonucleotide + CO2 + diphosphate = quinolinate + 5-phospho-alpha-D-ribose 1-diphosphate + 2 H(+) [RHEA:12733]

Sub-pathway: deamido-NAD(+) from nicotinate D-ribonucleotide
Step 1 of 1: nicotinate-nucleotide adenylyltransferase (EC 2.7.7.18). Genes: nadD (GOHSU_17_00250, L7L8Y3)
  nicotinate beta-D-ribonucleotide + ATP + H(+) = deamido-NAD(+) + diphosphate [RHEA:22860]

Sub-pathway: NAD(+) from deamido-NAD(+) (L-Gln route)
Step 1 of 1: NAD(+) synthase (glutamine-hydrolyzing) (EC 6.3.5.1). Genes: nadE (GOHSU_52_00020, L7LCZ9)
  deamido-NAD(+) + L-glutamine + ATP + H2O = L-glutamate + AMP + diphosphate + NAD(+) + H(+) [RHEA:24384]
